Pathway: RNA degradation - Microlunatus sp. Gsoil 973
KEGG pathway micg03018
Organism: Microlunatus sp. Gsoil 973 (Prokaryotes > Bacteria > Actinomycetota > Microlunatus)
Derived from the reference map by orthology, which does not show that the pathway is active here.
Class: Genetic Information Processing > Folding, sorting and degradation

## Genes
GJV80_01205: Rne/Rng family ribonuclease [K08300; EC 3.1.26.12]
GJV80_12800: phosphopyruvate hydratase [K01689; EC 4.2.1.11]
GJV80_03700: polyribonucleotide nucleotidyltransferase [K00962; EC 2.7.7.8]
recQ (GJV80_00285): DNA helicase RecQ [K03654; EC 5.6.2.4]
GJV80_13650: DEAD/DEAH box helicase [K03654; EC 5.6.2.4]
GJV80_05315: transcription termination factor Rho [K03628]
rny (GJV80_09750): ribonuclease Y [K18682; EC 3.1.-.-]
GJV80_03745: RNase J family beta-CASP ribonuclease [K12574; EC 3.1.-.-]
groL (GJV80_13600): chaperonin GroEL [K04077; EC 5.6.1.7]
groL (GJV80_22465): chaperonin GroEL [K04077; EC 5.6.1.7]
GJV80_14285: RNA degradosome polyphosphate kinase [K00937; EC 2.7.4.1]
